Path2Models BMID000000141781: Lipopolysaccharide biosynthesis
Organism: Burkholderia sp. (strain CCGE1002)
18 reactions and 23 genes.
The model assigns no subsystems; reactions are grouped by the KEGG pathway of their KEGG reaction, so a group may be only a fragment of its pathway. Arrows are two-way because the pipeline did not curate directions.

reaction | equation | compartment | EC | gene rule | PMID
D-glycero-beta-D-manno-heptose-7-phosphate aldose-ketose-isomerase | sedoheptulose 7-phosphate(2-) ⇌ D-glycero-beta-D-manno-heptose 7-phosphate | intracellular | 5.3.1.28 | BC1002_0119 | -
D-glycero-beta-D-manno-heptose 1,7-bisphosphate 7-phosphohydrolase | D-glycero-beta-D-manno-heptose 1,7-bisphosphate + H2O ⇌ D-glycero-beta-D-manno-heptose 1-phosphate + phosphate | intracellular | 3.1.3.82 | BC1002_0405 | -
ATP:D-glycero-beta-D-manno-heptose 1-phosphate adenylyltransferase | H(+) + D-glycero-beta-D-manno-heptose 1-phosphate + ATP ⇌ diphosphate(3-) + ADP-D-glycero-D-manno-heptose(2-) | intracellular | 2.7.7.70 | MetaCyc_GJ7J_2269_MONOMER | -
ADP-D-glycero-D-manno-heptose 6-epimerase | ADP-D-glycero-D-manno-heptose(2-) ⇌ ADP-L-glycero-beta-D-manno-heptose | intracellular | 5.1.3.20 | BC1002_2225 or MetaCyc_GJ7J_2268_MONOMER | -
CTP:3-deoxy-D-manno-octulosonate cytidylyltransferase | H(+) + diphosphate(3-) + CMP-3-deoxy-D-manno-octulosonate ⇌ CTP(3-) + 3-deoxy-D-manno-octulosonate | intracellular | 2.7.7.38 | BC1002_2456 or MetaCyc_GJ7J_2507_MONOMER | -
3-Deoxy-D-manno-octulosonate-8-phosphate 8-phosphohydrolase | phosphate + 3-deoxy-D-manno-octulosonate ⇌ 8-phosphonato-3-deoxy-D-manno-oct-2-ulosonate(3-) + H2O | intracellular | 3.1.3.45 | BC1002_0325 or MetaCyc_GJ7J_330_MONOMER | -
phosphoenolpyruvate:D-arabinose-5-phosphate C-(1-carboxyvinyl)transferase (phosphate-hydrolysing, 2-carboxy-2-oxoethyl-forming) | D-arabinose 5-phosphate + H2O + phosphoenolpyruvate ⇌ 8-phosphonato-3-deoxy-D-manno-oct-2-ulosonate(3-) + phosphate | intracellular | 2.5.1.55, 4.1.2.16 | BC1002_1873 or MetaCyc_GJ7J_1903_MONOMER | -
R05146 | (KDO)2-(lauroyl)-lipid IVA + holo-[acyl-carrier protein] ⇌ a dodecanoyl-[acp] + (KDO)2-lipid IVA | intracellular | 2.3.1.- | BC1002_0067 | -
CMP-3-deoxy-D-manno-oct-2-ulosonate:(KDO)-lipid IVA 3-deoxy-D-manno-oct-2-ulosonate transferase | H(+) + CMP + (KDO)2-lipid IVA ⇌ (KDO)-lipid IVA + CMP-3-deoxy-D-manno-octulosonate | intracellular | 2.4.99.13 | BC1002_0658 | -
CMP-3-deoxy-D-manno-oct-2-ulosonate:lipid IVA 3-deoxy-D-manno-oct-2-ulosonate transferase | H(+) + (KDO)-lipid IVA + CMP ⇌ lipid IVA(4-) + CMP-3-deoxy-D-manno-octulosonate | intracellular | 2.4.99.12 | BC1002_0658 | -
ATP:2,3,2',3'-tetrakis(3-hydroxytetradecanoyl)-D-glucosaminyl-beta-D-1,6-glucosaminyl-alpha-phosphate 4-O'-phosphotransferase | H(+) + lipid IVA(4-) + ADP ⇌ lipid A disaccharide + ATP | intracellular | 2.7.1.130 | BC1002_2454 or MetaCyc_GJ7J_2505_MONOMER | -
UDP-2,3-bis(3-hydroxytetradecanoyl)glucosamine:2,3-bis-(3-hydroxytetradecanoyl)-alpha-D-glucosaminyl-1-phosphate 2,3-bis(3-hydroxytetradecanoyl)-glucosaminyltransferase | H(+) + lipid A disaccharide + UDP ⇌ UDP-2,3-bis(3-hydroxytetradecanoyl)-D-glucosamine(2-) + lipid X(2-) | intracellular | 2.4.1.182 | BC1002_1760 or MetaCyc_GJ7J_1784_MONOMER | -
UDP-2,3-bis[(3R)-3-hydroxymyristoyl]-alpha-D-glucosamine 2,3-bis[(3R)-3-hydroxymyristoyl]-beta-D-glucosaminyl 1-phosphate phosphohydrolase | 2 H(+) + lipid X(2-) + UMP(2-) ⇌ UDP-2,3-bis(3-hydroxytetradecanoyl)-D-glucosamine(2-) + H2O | intracellular | 3.6.1.54 | BC1002_1827 or MetaCyc_GJ7J_1857_MONOMER | -
(3R)-3-hydroxymyristoyl-[acyl-carrier protein]:UDP-3-O-[(3R)-3-hydroxymyristoyl]-alpha-D-glucosamine N-acetyltransferase | UDP-2,3-bis(3-hydroxytetradecanoyl)-D-glucosamine(2-) + holo-[acyl-carrier protein] ⇌ (3R)-3-Hydroxytetradecanoyl-[acyl-carrier protein] + UDP-3-O-[(3R)-3-hydroxytetradecanoyl]-D-glucosamine(1-) | intracellular | 2.3.1.191 | BC1002_1763 | -
(R)-3-Hydroxytetradecanoly-[acyl-carrier-protein]:UDP-N-acetyl-glucosamine 3-O-(3-hydroxytetradecanoyl)transferase | UDP-3-O-[(3R)-3-hydroxytetradecanoyl]-N-acetyl-alpha-D-glucosamine + holo-[acyl-carrier protein] ⇌ (3R)-3-Hydroxytetradecanoyl-[acyl-carrier protein] + UDP-N-acetyl-alpha-D-glucosamine(2-) | intracellular | 2.3.1.129 | BC1002_1761 | -
UDP-3-O-[(3R)-3-hydroxymyristoyl]-N-acetylglucosamine amidohydrolase | H2O + UDP-3-O-[(3R)-3-hydroxytetradecanoyl]-N-acetyl-alpha-D-glucosamine ⇌ UDP-3-O-[(3R)-3-hydroxytetradecanoyl]-D-glucosamine(1-) + acetate | intracellular | 3.5.1.108 | BC1002_2720 or MetaCyc_GJ7J_2774_MONOMER | -
D-glycero-alpha-D-manno-heptose 1,7-bisphosphate 7-phosphohydrolase | H2O + D-glycero-alpha-D-manno-heptose 1,7-bisphosphate ⇌ D-glycero-alpha-D-manno-heptose 1-phosphate + phosphate | intracellular | 3.1.3.83 | BC1002_0405 | -
D-glycero-alpha-D-manno-heptose 7-phosphate aldose-ketose-isomerase | sedoheptulose 7-phosphate(2-) ⇌ D-glycero-alpha-D-manno-heptose 7-phosphate | intracellular | 5.3.1.28 | BC1002_0119 | -

Genes: BC1002_2456, MetaCyc_GJ7J_2507_MONOMER, BC1002_0325, MetaCyc_GJ7J_330_MONOMER, BC1002_2454, MetaCyc_GJ7J_2505_MONOMER, BC1002_1760, MetaCyc_GJ7J_1784_MONOMER, BC1002_0119, BC1002_0405, BC1002_0067, BC1002_0658, BC1002_2225, MetaCyc_GJ7J_2268_MONOMER, BC1002_1827, MetaCyc_GJ7J_1857_MONOMER, BC1002_1873, MetaCyc_GJ7J_1903_MONOMER, BC1002_1763, BC1002_2720, MetaCyc_GJ7J_2774_MONOMER, BC1002_1761, MetaCyc_GJ7J_2269_MONOMER